One subsystem of Gut microbiome atlas model msp_0887, a genome-scale metabolic model of unclassified Lachnospiraceae (metagenomic species pangenome msp_0887): 5 reactions.
The model file names no subsystems; reactions are grouped by the subsystem or pathway that their identifiers have in BiGG, VMH, KEGG or MetaCyc, so a group may be only a fragment of its pathway.

- UDP-glucose <-> UDP-galactose in the cytosol. UDPglucose 4-epimerase (EC 5.1.3.2), no gene assigned.
- UDP-glucose + D-Galactose 1-phosphate <-> UDP-galactose + Glucose-1-phosphate in the cytosol. UDPglucose:alpha-D-galactose-1-phosphate uridylyltransferase (EC 2.7.7.12), no gene assigned.
- H2O + Sucrose -> D-Glucose + D-Fructose in the cytosol. alpha-D-Glucoside glucohydrolase (EC 3.2.1.20, 3.2.1.26, 3.2.1.48), no gene assigned.
- ATP + Galactose -> ADP + D-Galactose 1-phosphate in the cytosol. ATP:D-galactose 1-phosphotransferase (EC 2.7.1.6), no gene assigned.
- D-Galactonate -> H2O + 2-Dehydro-3-deoxy-D-galactonate in the cytosol. D-Galactonate hydro-lyase (EC 4.2.1.6), no gene assigned.

Subsystem: Galactose metabolism